A KEGG organism pathway
Organism: Haloplanus rubicundus CBA1112 (Prokaryotes > Archaea > Methanobacteriota > Haloplanus)
Genes are placed on KEGG's reference pathway by orthology. The organism may not use every step.

## Reactions
  L-Tyrosine <=> 3-(4-Hydroxyphenyl)pyruvate. L-Tyrosine + 2-Oxoglutarate <=> 3-(4-Hydroxyphenyl)pyruvate + L-Glutamate (R00734, EC 2.6.1.1, 2.6.1.9). Catalysed by aspartate aminotransferase: DU484_06835, DU484_10625, DU484_11845; histidinol-phosphate aminotransferase: DU484_09030.
  Tyramine => 4-Hydroxyphenylacetaldehyde. Tyramine + H2O + Oxygen <=> 4-Hydroxyphenylacetaldehyde + Ammonia + Hydrogen peroxide (R02382, EC 1.4.3.21). Catalysed by primary-amine oxidase: tynA (DU484_09940).
  Dopamine => 3,4-Dihydroxyphenylacetaldehyde. Dopamine + H2O + Oxygen <=> 3,4-Dihydroxyphenylacetaldehyde + Ammonia + Hydrogen peroxide (R04300, EC 1.4.3.21). Catalysed by primary-amine oxidase: tynA.
  3,4-Dihydroxyphenylethyleneglycol <=> 3,4-Dihydroxymandelaldehyde. 3,4-Dihydroxyphenylethyleneglycol + NAD+ <=> 3,4-Dihydroxymandelaldehyde + NADH + H+ (R04880, EC 1.1.1.1). Catalysed by alcohol dehydrogenase, propanol-preferring: DU484_16285.

This pathway is Tyrosine metabolism - Haloplanus rubicundus CBA1112.
KEGG pathway haq00350
Class: Metabolism > Amino acid metabolism
